fatty acid beta-oxidation V (unsaturated, odd number, di-isomerase-dependent)

Organism: Oryza barthii
Source: ObarthiiCyc enzyme list, placed on PMN pathways by enzyme name (computationally predicted pathway/genome database)

Steps:
1. a (5Z)-alkan-5-enoyl-CoA + dioxygen => a (2E,5Z)-alka-2,5-dienoyl-CoA + hydrogen peroxide (EC 1.3.3.6; RXN-12518)
   enzyme: fatty-acyl coenzyme A oxidase, encoded by OBART06G00170
2. a (2E,5Z)-alka-2,5-dienoyl-CoA <=> a (3E,5Z)-alka-3,5-dienoyl-CoA (EC 5.3.3.8; RXN-12519)
   no enzyme is linked to this step in the database
3. a (3E,5Z)-alka-3,5-dienoyl-CoA => a (2E,4E)-2,4-dienoyl-CoA (EC 5.3.3.21; RXN-12520)
   enzyme: Delta3,5-Delta2,4-dienoyl-CoA isomerase, encoded by OBART12G03820, OBART01G42380, OBART01G42400
4. a (2E,4E)-2,4-dienoyl-CoA + NADPH => a (3E)-3-enoyl-CoA + NADP+ (EC 1.3.1.34; RXN-12521)
   no enzyme is linked to this step in the database
5. a (3E)-3-enoyl-CoA <=> a (2E)-2-enoyl-CoA (EC 5.3.3.8; RXN-7836)
   enzyme: enoyl-CoA isomerase, encoded by OBART11G09320, OBART11G09330, OBART11G09340, OBART11G09550, OBART07G03660, OBART05G03850, OBART01G14610, OBART05G13430, OBART05G23530, OBART02G11970

Genes (14): OBART06G00170, OBART12G03820, OBART01G42380, OBART01G42400, OBART11G09320, OBART11G09330, OBART11G09340, OBART11G09550, OBART07G03660, OBART05G03850, OBART01G14610, OBART05G13430, OBART05G23530, OBART02G11970

Identifier: PWY-6837
Pathway class: Fatty Acid Degradation
Linked pathways: a (2E)-2-enoyl-CoA -> fatty acid β-oxidation (peroxisome); a (5Z)-alkan-5-enoyl-CoA -> fatty acid β-oxidation (peroxisome)
Evidence in the reference record: computational

Summary (from the reference record of this pathway):
This is an alternative degradation route of fatty acids with cis-double bonds on odd-number carbons, for example, oleate, that was proposed after the identification of a delta3,5-delta2,4-dienoyl-CoA isomerase from yeast [PMID 10455114]. The physiological role of the yeast DCI1 however remains unclear since yeast mutants with a deletion in DCI1 showed no deficiency in utilization of oleate [PMID 10455114]. Later, this pathway was thought to be present in Arabidopsis based on the identification of the Arabidopsis DCI1 [PMID 16040662, 17434787]. No genetics data are available for the Arabidopsis DCI1 thus its physiological role in fatty acid degradation is still unclear. In this pathway, unsaturated fatty acids with cis-double bonds on odd-number carbons (i.e. a double bond on the 9th position in the case of oleate) are converted to cis-5-enoyl-CoA after two rounds of core beta oxidation cycle. Instead of continuing for another round of core beta-oxidation cycle which would yield cis-3-enoyl-CoA to enter fatty acid β-oxidation III (unsaturated, odd number), cis-5-enoyl-CoA once being oxidized to trans-2,cis-5-dienoyl-CoA exits the core beta oxidation. It is converted to trans-3,cis-5-dienoyl-CoA by delta3,delta2-enoyl-CoA isomerase. Trans-3,cis-5-dienoyl-CoA is then converted by the di-isomerase delta3,5-delta2,4-dienoyl-CoA isomerase to trans-2,trans-4-dienoyl-CoA. The latter is further converted to trans-3-enoyl-CoA by 2,4-dienoyl-CoA reductase. Finally, trans-3-enoyl-CoA is converted to trans-2-enoyl-CoA to reenter core beta oxidation for complete degradation.
